# Multi-process regulation > Programmed Cell Death (PCD) system > PCD regulatory protein (CAD1)

Organism: Allium sativum
Source: MapMan bin assignment (PLAZA 5.0)

Genes assigned to this bin (1):
- Asa8G02813

Identifier: 27.2.11
Parent bin: Multi-process regulation > Programmed Cell Death (PCD) system
